# Teichoic acid biosynthesis - Pseudomonas xanthosomatis
KEGG pathway pxa00552
Organism: Pseudomonas xanthosomatis (Prokaryotes > Bacteria > other Gammaproteobacteria > Pseudomonas)
The steps and any description are KEGG's general ones. This genome's genes are matched to them by orthology.
Class: Metabolism > Glycan biosynthesis and metabolism

[Reactions]
  di-trans,poly-cis-Undecaprenyl diphosphate => di-trans,poly-cis-Undecaprenyl phosphate. di-trans,poly-cis-Undecaprenyl diphosphate + H2O <=> di-trans,poly-cis-Undecaprenyl phosphate + Orthophosphate (R05627, EC 3.6.1.27). Catalysed by undecaprenyl-diphosphatase: KSS93_16270.
  UDP-N-acetyl-alpha-D-glucosamine => UDP-2-acetamido-4-dehydro-2,6-dideoxyglucose. UDP-N-acetyl-alpha-D-glucosamine <=> UDP-2-acetamido-4-dehydro-2,6-dideoxyglucose + H2O (R10266, EC 4.2.1.135). Catalysed by UDP-N-acetylglucosamine 4,6-dehydratase: KSS93_10530.
